# External stimuli response > virus > tobamovirus multiplication > replication host factor (TOM1)

Organism: Aquilegia oxysepala
Source: MapMan bin assignment (PLAZA 5.0)

Genes assigned to this bin (3):
- Aqoxy1G03272
- Aqoxy3G04218
- Aqoxy6G00775

Identifier: 26.11.2.1
Parent bin: External stimuli response > virus > tobamovirus multiplication
